AMP biosynthesis via salvage pathway in Thiemannella venezuelensis

Class: Purine metabolism. Proteins placed by automatic annotation (unreviewed entries).

Sub-pathway: AMP from ADP
Step 1 of 1: adenylate kinase (EC 2.7.4.3). Genes: adk (FHS22_003159, A0A841D5Y9)
  AMP + ATP = 2 ADP [RHEA:12973]

Sub-pathway: AMP from adenine
Step 1 of 1: adenine phosphoribosyltransferase (EC 2.4.2.7). Genes: apt (FHS22_005861, A0A841DAR4)
  AMP + diphosphate = 5-phospho-alpha-D-ribose 1-diphosphate + adenine [RHEA:16609]
